Aminoacyl-tRNA biosynthesis - Aeoliella mucimassa
KEGG pathway amuc00970
Organism: Aeoliella mucimassa (Prokaryotes > Bacteria > Planctomycetota > Aeoliella)
The steps and any description are KEGG's general ones. This genome's genes are matched to them by orthology.
Only part of this genome's gene assignments is listed here.
Class: Genetic Information Processing > Translation

Reactions
L-Tyrosine => L-Tyrosyl-tRNA(Tyr). ATP + L-Tyrosine + tRNA(Tyr) <=> AMP + Diphosphate + L-Tyrosyl-tRNA(Tyr) (R02918, EC 6.1.1.1). Catalysed by tyrosyl-tRNA synthetase: tyrS (Pan181_36770).
L-Alanine => L-Alanyl-tRNA. ATP + L-Alanine + tRNA(Ala) <=> AMP + Diphosphate + L-Alanyl-tRNA (R03038, EC 6.1.1.7). Catalysed by alanyl-tRNA synthetase: alaS (Pan181_13700).
L-Arginine => L-Arginyl-tRNA(Arg). ATP + L-Arginine + tRNA(Arg) <=> AMP + Diphosphate + L-Arginyl-tRNA(Arg) (R03646, EC 6.1.1.19). Catalysed by arginyl-tRNA synthetase: argS (Pan181_03950).
L-Asparagine => L-Asparaginyl-tRNA(Asn). ATP + L-Asparagine + tRNA(Asn) <=> AMP + Diphosphate + L-Asparaginyl-tRNA(Asn) (R03648, EC 6.1.1.22). Catalysed by asparaginyl-tRNA synthetase: asnS (Pan181_49990).
L-Asparaginyl-tRNA(Asn) => L-Aspartyl-tRNA(Asn). L-Asparaginyl-tRNA(Asn) + L-Glutamate + Orthophosphate + ADP <=> L-Aspartyl-tRNA(Asn) + L-Glutamine + ATP + H2O (R04212, EC 6.3.5.6). Catalysed by aspartyl-tRNA(Asn)/glutamyl-tRNA(Gln) amidotransferase subunit A: gatA (Pan181_26380); aspartyl-tRNA(Asn)/glutamyl-tRNA(Gln) amidotransferase subunit B: gatB (Pan181_26390); aspartyl-tRNA(Asn)/glutamyl-tRNA(Gln) amidotransferase subunit C: gatC (Pan181_26370).
L-Cysteine => L-Cysteinyl-tRNA(Cys). ATP + L-Cysteine + tRNA(Cys) <=> AMP + Diphosphate + L-Cysteinyl-tRNA(Cys) (R03650, EC 6.1.1.16). Catalysed by cysteinyl-tRNA synthetase: cysS (Pan181_08670).
L-Glutamine => Glutaminyl-tRNA. ATP + L-Glutamine + tRNA(Gln) <=> AMP + Diphosphate + Glutaminyl-tRNA (R03652, EC 6.1.1.18). Catalysed by glutaminyl-tRNA synthetase: glnS (Pan181_25940).
Glutaminyl-tRNA => L-Glutamyl-tRNA(Gln). Glutaminyl-tRNA + L-Glutamate + Orthophosphate + ADP <=> L-Glutamyl-tRNA(Gln) + L-Glutamine + ATP + H2O (R03905, EC 6.3.5.7). Catalysed by aspartyl-tRNA(Asn)/glutamyl-tRNA(Gln) amidotransferase subunit A: gatA; aspartyl-tRNA(Asn)/glutamyl-tRNA(Gln) amidotransferase subunit B: gatB; aspartyl-tRNA(Asn)/glutamyl-tRNA(Gln) amidotransferase subunit C: gatC.
Glycine => Glycyl-tRNA(Gly). ATP + Glycine + tRNA(Gly) <=> AMP + Diphosphate + Glycyl-tRNA(Gly) (R03654, EC 6.1.1.14). Catalysed by glycyl-tRNA synthetase: glyQS (Pan181_05980).
L-Histidine => L-Histidyl-tRNA(His). ATP + L-Histidine + tRNA(His) <=> AMP + Diphosphate + L-Histidyl-tRNA(His) (R03655, EC 6.1.1.21). Catalysed by histidyl-tRNA synthetase: hisS (Pan181_07450).
L-Isoleucine => L-Isoleucyl-tRNA(Ile). ATP + L-Isoleucine + tRNA(Ile) <=> AMP + Diphosphate + L-Isoleucyl-tRNA(Ile) (R03656, EC 6.1.1.5). Catalysed by isoleucyl-tRNA synthetase: ileS (Pan181_10990).
L-Leucine => L-Leucyl-tRNA. ATP + L-Leucine + tRNA(Leu) <=> AMP + Diphosphate + L-Leucyl-tRNA (R03657, EC 6.1.1.4). Catalysed by leucyl-tRNA synthetase: leuS (Pan181_40500).
L-Lysine => L-Lysyl-tRNA. ATP + L-Lysine + tRNA(Lys) <=> AMP + Diphosphate + L-Lysyl-tRNA (R03658, EC 6.1.1.6). Catalysed by lysyl-tRNA synthetase, class II: lysS (Pan181_39450).
L-Methionine => L-Methionyl-tRNA. ATP + L-Methionine + tRNA(Met) <=> AMP + Diphosphate + L-Methionyl-tRNA (R03659, EC 6.1.1.10). Catalysed by methionyl-tRNA synthetase: metG (Pan181_49570).
L-Methionyl-tRNA + 10-Formyltetrahydrofolate <=> Tetrahydrofolate + N-Formylmethionyl-tRNA (R03940, EC 2.1.2.9). Catalysed by methionyl-tRNA formyltransferase: fmt (Pan181_07290).
L-Phenylalanine => L-Phenylalanyl-tRNA(Phe). ATP + L-Phenylalanine + tRNA(Phe) <=> AMP + Diphosphate + L-Phenylalanyl-tRNA(Phe) (R03660, EC 6.1.1.20). Catalysed by phenylalanyl-tRNA synthetase alpha chain: pheS (Pan181_53200); phenylalanyl-tRNA synthetase beta chain: pheT (Pan181_53190).
L-Proline => L-Prolyl-tRNA(Pro). ATP + L-Proline + tRNA(Pro) <=> AMP + Diphosphate + L-Prolyl-tRNA(Pro) (R03661, EC 6.1.1.15). Catalysed by prolyl-tRNA synthetase: proS (Pan181_08030).
L-Serine => L-Seryl-tRNA(Ser). ATP + L-Serine + tRNA(Ser) <=> AMP + Diphosphate + L-Seryl-tRNA(Ser) (R03662, EC 6.1.1.11). Catalysed by seryl-tRNA synthetase: serS (Pan181_46830).
L-Threonine => L-Threonyl-tRNA(Thr). ATP + L-Threonine + tRNA(Thr) <=> AMP + Diphosphate + L-Threonyl-tRNA(Thr) (R03663, EC 6.1.1.3). Catalysed by threonyl-tRNA synthetase: thrS (Pan181_01150).
L-Tryptophan => L-Tryptophanyl-tRNA(Trp). ATP + L-Tryptophan + tRNA(Trp) <=> AMP + Diphosphate + L-Tryptophanyl-tRNA(Trp) (R03664, EC 6.1.1.2). Catalysed by tryptophanyl-tRNA synthetase: trpS (Pan181_32930).
L-Valine => L-Valyl-tRNA(Val). ATP + L-Valine + tRNA(Val) <=> AMP + Diphosphate + L-Valyl-tRNA(Val) (R03665, EC 6.1.1.9). Catalysed by valyl-tRNA synthetase: valS (Pan181_41280).
L-Aspartate => L-Aspartyl-tRNA(Asp). tRNA(Asp) + L-Aspartate + ATP <=> L-Aspartyl-tRNA(Asp) + Diphosphate + AMP (R05577, EC 6.1.1.12). Catalysed by aspartyl-tRNA synthetase: aspS (Pan181_45070).
L-Glutamate => L-Glutamyl-tRNA(Glu). tRNA(Glu) + L-Glutamate + ATP <=> L-Glutamyl-tRNA(Glu) + Diphosphate + AMP (R05578, EC 6.1.1.17). Catalysed by glutamyl-tRNA synthetase: gltX_1 (Pan181_11660), gltX_2 (Pan181_43280).
L-Serine => L-Seryl-tRNA(Sec). ATP + L-Serine + tRNA(Sec) <=> AMP + Diphosphate + L-Seryl-tRNA(Sec) (R08218, EC 6.1.1.11). Catalysed by seryl-tRNA synthetase: serS.
L-Seryl-tRNA(Sec) => L-Selenocysteinyl-tRNA(Sec). L-Seryl-tRNA(Sec) + Selenophosphoric acid <=> L-Selenocysteinyl-tRNA(Sec) + Orthophosphate (R08219, EC 2.9.1.1). Catalysed by L-seryl-tRNA(Ser) seleniumtransferase: selA (Pan181_19910).

Other genes on the map
Pan181_16830: tRNA-His [K14226]
Pan181_22980: tRNA-Phe [K14231]
Pan181_43960: tRNA-Trp [K14235]
